Organism: Physcomitrium patens
Source: MapMan bin assignment (PLAZA 5.0)

Synthetase (5):
LOC112272659, LOC112272885, LOC112275161, Pp3c22_12780, Pp3c22_12800

Homocysteine hydrolase (4):
Pp3c19_13650, Pp3c19_13710, Pp3c19_13810, Pp3c19_14590

MapMan bin: Coenzyme metabolism > S-adenosyl methionine (SAM) cycle
Identifier: 7.3
Parent bin: Coenzyme metabolism
Child terms with annotated genes: Coenzyme metabolism > S-adenosyl methionine (SAM) cycle > S-adenosyl methionine synthetase (5); Coenzyme metabolism > S-adenosyl methionine (SAM) cycle > S-adenosyl homocysteine hydrolase (4)
